Organism: Chitinophaga eiseniae. Proteins placed by automatic annotation (unreviewed entries).

Sub-pathway: S-adenosyl-L-methionine from L-methionine
Step 1 of 1: methionine adenosyltransferase (EC 2.5.1.6). Genes: metK (SAMN04488128_107161, A0A1T4TZT7), metK (HGH91_04275, A0A847SG87)
  L-methionine + ATP + H2O = S-adenosyl-L-methionine + phosphate + diphosphate [RHEA:21080]

Pathway: S-adenosyl-L-methionine biosynthesis (amino-acid biosynthesis) in Chitinophaga eiseniae.
